A KEGG organism pathway
Organism: Agathobacter rectalis ATCC 33656 (Prokaryotes > Bacteria > Clostridia > Agathobacter)
Derived from the reference map by orthology, which does not show that the pathway is active here.

[Interactions and regulation (reference wiring, genes placed by orthology)]
- EUBREC_1783 [cheA] activates EUBREC_1451 [cheY]/EUBREC_1990 [cheY], EUBREC_1784 [cheB] and EUBREC_1465 [cheV] by phosphorylation.
- EUBREC_1784 [cheB] activates and inhibits EUBREC_1051 [mcp] group (EUBREC_1051 [mcp], EUBREC_0997 [mcp], EUBREC_0510 [mcp], EUBREC_0147 [mcp], EUBREC_0403 [mcp], EUBREC_1143 [mcp], EUBREC_1712 [mcp], EUBREC_3426 [mcp], EUBREC_3392 [mcp]) by demethylation.
- EUBREC_1051 [mcp] group activates the complex of EUBREC_1782 [cheW] + EUBREC_1783 [cheA].
- EUBREC_1451 [cheY]/EUBREC_1990 [cheY] acts indirectly on the complex of EUBREC_1794 [fliN]/EUBREC_1452 [fliN] + EUBREC_1795 [fliM] + EUBREC_1807 [fliG].
- EUBREC_1451 [cheY]/EUBREC_1990 [cheY] dissociates from EUBREC_1781 [cheC].
- EUBREC_1781 [cheC] binds EUBREC_1780 [cheD].
- EUBREC_1780 [cheD] activates EUBREC_1051 [mcp] group.
- The complex of EUBREC_1794 [fliN]/EUBREC_1452 [fliN] + EUBREC_1795 [fliM] + EUBREC_1807 [fliG] acts indirectly on the complex of EUBREC_1798 [motA] + EUBREC_1797 [motB].
- EUBREC_1639 [cheR] activates and inhibits EUBREC_1051 [mcp] group by methylation.
- EUBREC_1794 [fliN]/EUBREC_1452 [fliN] inhibits EUBREC_1451 [cheY]/EUBREC_1990 [cheY] by dephosphorylation.
- D-Galactose activates EUBREC_0477 [mglB]/EUBREC_0484 [mglB].

[Genes]
- EUBREC_1051: methyl-accepting chemotaxis protein [K03406]
- EUBREC_0997: methyl-accepting chemotaxis protein (MCP) [K03406]
- EUBREC_0510: putative methyl-accepting chemotaxis protein (MCP) [K03406]
- EUBREC_0147: methyl-accepting chemotaxis protein [K03406]
- EUBREC_0403: methyl-accepting chemotaxis protein (MCP) [K03406]
- EUBREC_1143: methyl-accepting chemotaxis protein [K03406]
- EUBREC_1712: hypothetical protein [K03406]
- EUBREC_3426: hypothetical protein [K03406]
- EUBREC_3392: methyl-accepting chemotaxis protein [K03406]
- EUBREC_0477: galactose/glucose-binding lipoprotein [K10540]
- EUBREC_0484: D-galactose-binding periplasmic protein precursor [K10540]
- EUBREC_1783: putative CheA signal transduction histidine kinase [K03407; EC 2.7.13.3]
- EUBREC_1782: putative CheW protein [K03408]
- EUBREC_1451: two-component response regulator involved in modulation of flagellar [K03413]
- EUBREC_1990: response regulator receiver domain protein (CheY-like) [K03413]
- EUBREC_1781: chemotaxis protein CheC, inhibitor of MCP methylation [K03410]
- EUBREC_1784: response regulator receiver modulated CheB methylesterase [K03412; EC 3.1.1.61, 3.5.1.44]
- EUBREC_1465: modulation of CheA activity in response to attractants (chemotaxis protein) [K03415]
- EUBREC_1780: chemotaxis protein [K03411; EC 3.5.1.44]
- EUBREC_1639: protein-glutamate O-methyltransferase [K00575; EC 2.1.1.80]
- EUBREC_1807: flagellar motor switch protein G [K02410]
- EUBREC_1795: flagellar motor switch protein FliM [K02416]
- EUBREC_1794: flagellar motor switch protein [K02417]
- EUBREC_1452: flagellar motor switch protein [K02417]
- EUBREC_1798: motility protein A [K02556]
- EUBREC_1797: hypothetical protein [K02557]

This pathway is Bacterial chemotaxis - Agathobacter rectalis ATCC 33656.
KEGG pathway ere02030
Class: Cellular Processes > Cell motility
